A KEGG organism pathway
Organism: Marivita sp. tig00000067 (Prokaryotes > Bacteria > Alphaproteobacteria > Marivita)
Genes are placed on KEGG's reference pathway by orthology. The organism may not use every step.

Genes
nth (ACMVPR_19095): (GenBank) endonuclease III [K10773; EC 3.2.2.-, 4.2.99.18]
ACMVPR_07575: uracil-DNA glycosylase [K03648; EC 3.2.2.27]
mutY (ACMVPR_19000): (GenBank) A/G-specific adenine glycosylase [K03575; EC 3.2.2.31]
mutM (ACMVPR_16885): (GenBank) bifunctional DNA-formamidopyrimidine glycosylase/DNA-(apurinic or apyrimidinic site) lyase [K10563; EC 3.2.2.23, 4.2.99.18]
ACMVPR_04915: DNA-3-methyladenine glycosylase family protein [K01247; EC 3.2.2.21]
ACMVPR_18915: uracil-DNA glycosylase [K21929; EC 3.2.2.27]
xth (ACMVPR_06150): (GenBank) exodeoxyribonuclease III [K01142; EC 3.1.11.2]
ACMVPR_15810: exodeoxyribonuclease III [K01142; EC 3.1.11.2]
polA (ACMVPR_19075): (GenBank) DNA polymerase I [K02335; EC 2.7.7.7]
recJ (ACMVPR_13135): (GenBank) single-stranded-DNA-specific exonuclease RecJ [K07462; EC 3.1.-.-]
ligA (ACMVPR_04950): (GenBank) NAD-dependent DNA ligase LigA [K01972; EC 6.5.1.2]

Name of this pathway: Base excision repair - Marivita sp. tig00000067
KEGG pathway matg03410
Class: Genetic Information Processing > Replication and repair
